Pyruvate metabolism in Bacteroides uniformis ERR1203944
Subsystem of AGORA2 Bacteroides uniformis ERR1203944, a genome-scale metabolic model of Bacteroides uniformis ERR1203944, version 2.01. It holds 12 reactions and 11 genes.

1. acetate kinase (ACKr), EC 2.7.2.1
   Acetate + ATP ⇌ Acetyl phosphate + ADP  (cytosol)
   Genes: ERR1203944.contigs.RAST.CDS.3046
   MetaNetX MNXR390

2. phosphotransacetylase (PTAr), EC 2.3.1.8
   Acetyl-CoA + phosphate ⇌ Acetyl phosphate + CoA  (cytosol)
   Genes: ERR1203944.contigs.RAST.CDS.3047
   MetaNetX MNXR4502

3. alcohol dehydrogenase (butanol) (ALCD4), EC 1.1.1.-
   butanol + NAD+ ⇌ Butanal + H+ + NADH  (cytosol)
   Genes: unknown gene and ERR1203944.contigs.RAST.CDS.4023
   MetaNetX MNXR15352

4. D-Lactate dehydrogenase irreversible (D_LACD), EC 1.1.2.4, 1.1.2.5
   2 Ferricytochrome c + D-lactate → 2 Ferrocytochrome C + 2 H+ + Pyruvate  (cytosol)
   Genes: ERR1203944.contigs.RAST.CDS.1613
   MetaNetX MNXR68632

5. D-Lactate Dehydrogenase (LDH_D), EC 1.1.1.28
   D-lactate + NAD+ ⇌ H+ + NADH + Pyruvate  (cytosol)
   Genes: ERR1203944.contigs.RAST.CDS.1613
   Rhea 16372; KEGG R00704; MetaNetX MNXR101037

6. pyruvate formate lyase (PFL), EC 2.3.1.54
   CoA + Pyruvate → Acetyl-CoA + Formate  (cytosol)
   Genes: ERR1203944.contigs.RAST.CDS.1648 or ERR1203944.contigs.RAST.CDS.1649
   MetaNetX MNXR4175

7. Acetyl-CoA:carbon-dioxide ligase (ADP-forming) (ACCOACL), EC 6.4.1.2
   Acetyl-CoA + Carboxybiotin-carboxyl-carrier protein → Holocarboxylase (biotin covalent bound to Lys residue of apoC) + Malonyl-CoA  (cytosol)
   Genes: ERR1203944.contigs.RAST.CDS.325 and ERR1203944.contigs.RAST.CDS.325
   MetaNetX MNXR48676

8. Pyruvate-flavodoxin oxidoreductase (EC 1.2.7.-) (POR4), EC 1.2.7.1
   Acetyl-CoA + CO2 + Reduced ferredoxin ⇌ CoA + Oxidized ferredoxin + H+ + Pyruvate  (cytosol)
   Genes: ERR1203944.contigs.RAST.CDS.557
   MetaNetX MNXR84837

9. D-lactate dehydrogenase (LDH_D2), EC 1.1.2.4
   D-lactate + Ubiquinone-8 → Pyruvate + Ubiquinol-8  (cytosol)
   Genes: ERR1203944.contigs.RAST.CDS.1613
   MetaNetX MNXR69308

10. Malic Enzyme (NADP) (ME2), EC 1.1.1.40
   L-malate + NADP+ → CO2 + NADPH + Pyruvate  (cytosol)
   Genes: ERR1203944.contigs.RAST.CDS.3595
   Rhea 18256; KEGG R00216; MetaNetX MNXR101443

11. Methylglyoxal Synthase (MGSA), EC 4.2.3.3
   Dihydroxyacetone phosphate → methylglyoxal + phosphate  (cytosol)
   Genes: ERR1203944.contigs.RAST.CDS.3435
   Rhea 17940; KEGG R01016; MetaNetX MNXR101551

12. Lactoylglutathione Lyase (LGTHL), EC 4.4.1.5
   Reduced glutathione + methylglyoxal → (R)-S-lactoylglutathionate(1-)  (cytosol)
   Genes: ERR1203944.contigs.RAST.CDS.1617
   Rhea 19072; KEGG R02530; MetaNetX MNXR100355

Genes: ERR1203944.contigs.RAST.CDS.325, ERR1203944.contigs.RAST.CDS.3046, ERR1203944.contigs.RAST.CDS.4023, ERR1203944.contigs.RAST.CDS.1613, ERR1203944.contigs.RAST.CDS.1617, ERR1203944.contigs.RAST.CDS.3595, ERR1203944.contigs.RAST.CDS.3435, ERR1203944.contigs.RAST.CDS.1648, ERR1203944.contigs.RAST.CDS.1649, ERR1203944.contigs.RAST.CDS.557, ERR1203944.contigs.RAST.CDS.3047